Organism: Wenzhouxiangella sediminis. Proteins placed by automatic annotation (unreviewed entries).

Other members. Genes: efp (DZC52_02615, A0A3E1KBB1)

Pathway: polypeptide chain elongation (protein biosynthesis) in Wenzhouxiangella sediminis.
